# D-Amino acid metabolism - Bombus terrestris (buff-tailed bumblebee)
KEGG pathway bter00470
Organism: Bombus terrestris (buff-tailed bumblebee) (Eukaryotes > Animals > Insects > Hymenoptera)
Genes are placed on KEGG's reference pathway by orthology. The organism may not use every step.
Class: Metabolism > Metabolism of other amino acids

Reactions:
* cis-4-Hydroxy-D-proline => 1-Pyrroline-4-hydroxy-2-carboxylate. cis-4-Hydroxy-D-proline + Oxygen <=> 1-Pyrroline-4-hydroxy-2-carboxylate + Hydrogen peroxide (R04221, EC 1.4.3.3). Catalysed by D-amino-acid oxidase: Daao2 (105666640).
* D-Ornithine => 5-Amino-2-oxopentanoic acid. D-Ornithine + H2O + Oxygen <=> 5-Amino-2-oxopentanoic acid + Ammonia + Hydrogen peroxide (R02457, EC 1.4.3.3). Catalysed by D-amino-acid oxidase: Daao2.
* D-Arginine => 5-Guanidino-2-oxopentanoate. D-Arginine + H2O + Oxygen <=> 5-Guanidino-2-oxopentanoate + Ammonia + Hydrogen peroxide (R02923, EC 1.4.3.3). Catalysed by D-amino-acid oxidase: Daao2.
* D-Aspartate => Oxaloacetate. D-Aspartate + H2O + Oxygen <=> Oxaloacetate + Ammonia + Hydrogen peroxide (R00359, EC 1.4.3.1). Catalysed by D-aspartate oxidase: Daao1 (100643063).
* D-Glutamine => D-Glutamate. D-Glutamine + H2O <=> D-Glutamate + Ammonia (R01579, EC 3.5.1.2). Catalysed by glutaminase: GLS (100647031).
* D-Proline => 1-Pyrroline-2-carboxylate. D-Proline + Oxygen <=> 1-Pyrroline-2-carboxylate + Hydrogen peroxide (R02894, EC 1.4.3.3). Catalysed by D-amino-acid oxidase: Daao2.
